D-ribose degradation in Eimeria maxima

Class: Carbohydrate metabolism. Proteins placed by automatic annotation (unreviewed entries).

Sub-pathway: D-ribose 5-phosphate from beta-D-ribopyranose
Step 2 of 2: ribokinase (EC 2.7.1.15). Genes: EMWEY_00035940 (U6MEK2)
  D-ribose + ATP = D-ribose 5-phosphate + ADP + H(+) [RHEA:13697]
